Carbohydrate-active enzymes of one genome, by CAZy family (locus or protein name [GenBank protein]).
Glycoside Hydrolases (GH) in 22 proteins; GlycosylTransferases (GT) in 47 proteins; Polysaccharide Lyases (PL) in 1 proteins; Carbohydrate Esterases (CE) in 1 proteins; Carbohydrate-Binding Modules (CBM) in 5 proteins

GH3
  MGMAQ_1721 [CCQ73625.1]
GH13
  MGMAQ_1983 [CCQ73879.1]
GH15
  MGMAQ_0430 [CCQ72404.1]
GH23
  MGMAQ_1562 (fragment) [CCQ73475.1]
  MGMAQ_3504 [CCQ75327.1]
  MGMAQ_3452 [CCQ75277.1]
GH57
  MGMAQ_1091 [CCQ73027.1]
  MGMAQ_2009 [CCQ73904.1]
  MGMAQ_2011 [CCQ73906.1]
GH73
  MGMAQ_1351 [CCQ73272.1]
GH77
  MGMAQ_1984 [CCQ73880.1]
  MGMAQ_3197 (MalQ) [CCQ75031.1]
GH102
  MGMAQ_3824 (MltA) [CCQ75630.1]
GH103
  MGMAQ_1884 (MltB) [CCQ73780.1]
GH108
  MGMAQ_1241 [CCQ73167.1]
GH119
  MGMAQ_1314 [CCQ73235.1]
GH191
  MGMAQ_2150 [CCQ74040.1]
GHnc
  MGMAQ_1274 [CCQ73197.1]
  MGMAQ_3899 [CCQ75698.1]
GT1
  MGMAQ_3088 [CCQ74925.1]
  MGMAQ_3084 [CCQ74921.1]
GT2
  MGMAQ_0175 [CCQ72164.1]
  MGMAQ_1491 [CCQ73407.1]
  MGMAQ_2003 [CCQ73898.1]
  MGMAQ_3335 [CCQ75166.1]
  MGMAQ_3411 [CCQ75237.1]
  MGMAQ_3647 [CCQ75459.1]
  MGMAQ_3648 [CCQ75460.1]
  MGMAQ_3663 [CCQ75474.1]
  MGMAQ_0609 [CCQ72573.1]
  MGMAQ_3508 [CCQ75331.1]
  MGMAQ_3677 [CCQ75488.1]
  MGMAQ_3692 [CCQ75502.1]
GT4
  MGMAQ_0431 [CCQ72405.1]
  MGMAQ_0791 [CCQ72747.1]
  MGMAQ_1019 (fragment) [CCQ72962.1]
  MGMAQ_1020 [CCQ72963.1]
  MGMAQ_1168 [CCQ73101.1]
  MGMAQ_1169 [CCQ73102.1]
  MGMAQ_1500 [CCQ73416.1]
  MGMAQ_2001 (LpsE) [CCQ73896.1]
  MGMAQ_2002 (fragment) [CCQ73897.1]
  MGMAQ_3086 [CCQ74923.1]
  MGMAQ_3087 [CCQ74924.1]
  MGMAQ_3643 [CCQ75455.1]
  MGMAQ_0083 (fragment) [CCQ72074.1]
  MGMAQ_2005 [CCQ73900.1]
  MGMAQ_2814 [CCQ74663.1]
GT5
  MGMAQ_1090 (GlgA) [CCQ73026.1]
  MGMAQ_2012 (GlgA) [CCQ73907.1]
  MGMAQ_3216 (GlgA) [CCQ75050.1]
GT9
  MGMAQ_0082 [CCQ72073.1]
  MGMAQ_2004 [CCQ73899.1]
  MGMAQ_0235 (fragment) [CCQ72223.1]
GT19
  MGMAQ_2082 (LpxB) [CCQ73974.1]
GT20
  MGMAQ_1597 (OtsA) [CCQ73508.1]
GT28
  MGMAQ_0851 (MurG) [CCQ72804.1]
GT30
  MGMAQ_3053 (WaaA) [CCQ74891.1]
GT35
  MGMAQ_3217 (GlgP) [CCQ75051.1]
GT41
  MGMAQ_2288 [CCQ74171.1]
  MGMAQ_2292 [CCQ74175.1]
GT51
  MGMAQ_2472 [CCQ74334.1]
  MGMAQ_0032 [CCQ72024.1]
GT119
  MGMAQ_0992 (MrdB) [CCQ72940.1]
  MGMAQ_0852 (FtsW) [CCQ72805.1]
GT121
  MGMAQ_0950 [CCQ72899.1]
PLnc
  MGMAQ_3605 [CCQ75417.1]
CE11
  MGMAQ_0844 (LpxC) [CCQ72797.1]
CBM26+GH13
  MGMAQ_0730 [CCQ72691.1]
CBM48+GH13
  MGMAQ_3004 (GlgB) [CCQ74842.1]
  MGMAQ_3196 (GlgX) [CCQ75030.1]
CBM50
  MGMAQ_2440 [CCQ74303.1]
CBM50+CBM50
  MGMAQ_1094 [CCQ73030.1]

Together, these records describe Magnetospira sp. QH-2.